# Cysteine and methionine metabolism - Legionella pneumophila Corby
KEGG pathway lpc00270
Organism: Legionella pneumophila Corby (Prokaryotes > Bacteria > other Gammaproteobacteria > Legionella)
Projected from a reference pathway through KEGG orthologs, so not all of it need apply to this organism.
Class: Metabolism > Amino acid metabolism

Cysteine and methionine are sulfur-containing amino acids. Cysteine is synthesized from serine through different pathways in different organism groups. In bacteria and plants, cysteine is converted from serine (via acetylserine) by transfer of hydrogen sulfide. In animals, methionine-derived homocysteine is used as sulfur source and its condensation product with serine (cystathionine) is converted to cysteine. Cysteine is metabolized to pyruvate in multiple routes. Methionine is an essential amino acid, which animals cannot synthesize. In bacteria and plants, methionine is synthesized from aspartate. S-Adenosylmethionine (SAM), synthesized from methionine and ATP, is a methyl group donor in many important transfer reactions including DNA methylation for regulation of gene expression. SAM may also be used to regenerate methionine in the methionine salvage pathway.

Methionine degradation (module M00035, partly present):
1. L-Methionine => S-Adenosyl-L-methionine. Orthophosphate + Diphosphate + S-Adenosyl-L-methionine <=> ATP + L-Methionine + H2O (R00177, EC 2.5.1.6). Catalysed by S-adenosylmethionine synthetase: metK (LPC_1506).
2. S-Adenosyl-L-methionine => S-Adenosyl-L-homocysteine. Reaction R04858. No gene is listed for this step.
3. S-Adenosyl-L-homocysteine => L-Homocysteine. S-Adenosyl-L-homocysteine + H2O <=> Adenosine + L-Homocysteine (R00192, EC 3.13.2.1). Catalysed by adenosylhomocysteinase: sahH (LPC_1505), LPC_1632.
4. L-Serine + L-Homocysteine => L-Cystathionine. Reaction R01290. No gene is listed for this step.

Further reactions:
* 5'-Methylthioadenosine => S-Methyl-5-thio-D-ribose 1-phosphate. 5'-Methylthioadenosine + Orthophosphate <=> Adenine + S-Methyl-5-thio-D-ribose 1-phosphate (R01402, EC 2.4.2.28). Catalysed by purine-nucleoside/S-methyl-5'-thioadenosine phosphorylase / adenosine deaminase: LPC_0748.
* L-Aspartate => 4-Phospho-L-aspartate. ATP + L-Aspartate <=> ADP + 4-Phospho-L-aspartate (R00480, EC 2.7.2.4). Catalysed by bifunctional diaminopimelate decarboxylase / aspartate kinase: LPC_1255.
* 4-Phospho-L-aspartate => L-Aspartate 4-semialdehyde. L-Aspartate 4-semialdehyde + Orthophosphate + NADP+ <=> 4-Phospho-L-aspartate + NADPH + H+ (R02291, EC 1.2.1.11). Catalysed by aspartate-semialdehyde dehydrogenase: asd (LPC_1767).
* L-Cystathionine => L-Homocysteine. L-Cystathionine + H2O <=> L-Homocysteine + Ammonia + Pyruvate (R01286, EC 4.4.1.13). Catalysed by cysteine-S-conjugate beta-lyase: metC (LPC_2403).
* O-Acetyl-L-serine + Hydrogen sulfide => L-Cysteine. O-Acetyl-L-serine + Hydrogen sulfide <=> L-Cysteine + Acetate (R00897, EC 2.5.1.47). Catalysed by cysteine synthase: cysK (LPC_3266).
* (S)-2-Aminobutanoate => gamma-L-Glutamyl-L-2-aminobutyrate. ATP + L-Glutamate + (S)-2-Aminobutanoate <=> ADP + Orthophosphate + gamma-L-Glutamyl-L-2-aminobutyrate (R10993, EC 6.3.2.2). Catalysed by glutamate---cysteine ligase: LPC_1292.
* L-Cysteine <=> Pyruvate. L-Cysteine + H2O <=> Hydrogen sulfide + Pyruvate + Ammonia (R00782, EC 4.4.1.13). Catalysed by cysteine-S-conjugate beta-lyase: metC.
* 3-Sulfino-L-alanine => 3-Sulfinylpyruvate. 3-Sulfino-L-alanine + 2-Oxoglutarate <=> 3-Sulfinylpyruvate + L-Glutamate (R02619, EC 2.6.1.1). Catalysed by aspartate aminotransferase: aatA (LPC_0093), aspB (LPC_1936).
* L-Cysteine <=> Mercaptopyruvate. L-Cysteine + 2-Oxoglutarate <=> Mercaptopyruvate + Glutamate (R00896, EC 2.6.1.1). Catalysed by aspartate aminotransferase: aatA, aspB.
* L-Cysteate <=> 3-Sulfopyruvate. L-Cysteate + 2-Oxoglutarate <=> 3-Sulfopyruvate + L-Glutamate (R02433, EC 2.6.1.1). Catalysed by aspartate aminotransferase: aatA, aspB.
* L-Cystine => Thiocysteine. L-Cystine + H2O <=> Pyruvate + Ammonia + Thiocysteine (R02408, EC 4.4.1.13). Catalysed by cysteine-S-conjugate beta-lyase: metC.
* L-Serine => Dehydroalanine. L-Serine <=> Dehydroalanine + H2O (R00590, EC 4.3.1.17). Catalysed by L-serine dehydratase: sdhL (LPC_2502).
* O-Phospho-L-serine <=> 3-Phosphonooxypyruvate. O-Phospho-L-serine + 2-Oxoglutarate <=> 3-Phosphonooxypyruvate + L-Glutamate (R04173, EC 2.6.1.52). Catalysed by phosphoserine aminotransferase: serC (LPC_0834).
* O-Phospho-L-serine => L-Cysteine. O-Phospho-L-serine + Hydrogen sulfide <=> L-Cysteine + Orthophosphate (R07274, EC 2.5.1.47). Catalysed by cysteine synthase: cysK.
* (2R)-3-Sulfolactate <=> 3-Sulfopyruvate. (2R)-3-Sulfolactate + NAD+ <=> 3-Sulfopyruvate + NADH + H+ (R07136, EC 1.1.1.37). Catalysed by malate dehydrogenase: mdh (LPC_1821).

Compounds on the reference map, across all species:
S-Adenosyl-L-methionine; S-Adenosyl-L-homocysteine; Pyruvate; L-Alanine; L-Aspartate; Glutathione; Sulfate; L-Serine; L-Methionine; Sulfite; L-Cysteine; 2-Oxobutanoate; L-Homocysteine; 5'-Methylthioadenosine; 3-Phospho-D-glycerate; L-Homoserine; Hydrogen sulfide; Methanethiol; L-Aspartate 4-semialdehyde; L-Cystine; L-Cysteate; 3-Sulfino-L-alanine; D-Cysteine; Mercaptopyruvate; O-Acetyl-L-serine; O-Phospho-L-serine; O-Acetyl-L-homoserine; O-Succinyl-L-homoserine; S-Adenosylmethioninamine; 4-Methylthio-2-oxobutanoic acid; 1-Aminocyclopropane-1-carboxylate; L-Homocystine; Thiocysteine; Dehydroalanine; L-Cystathionine; (S)-2-Aminobutanoate; L-Methionine S-oxide; 4-Phospho-L-aspartate; 5-Methylthio-D-ribose; N-Formylmethionine; 3-Phosphonooxypyruvate; S-Inosyl-L-homocysteine; S-Ribosyl-L-homocysteine; S-Methyl-5-thio-D-ribose 1-phosphate; S-Methyl-5-thio-D-ribulose 1-phosphate; Nicotianamine; Aminoacyl-L-methionine; S-Glutathionyl-L-cysteine; 3-Sulfinylpyruvate; 3-Sulfopyruvate; 3-Mercaptolactate; S-Sulfo-L-cysteine; Ethylene; 3-(Methylthio)propanoate; Sulfur dioxide; 1-Deoxy-D-xylulose 5-phosphate; HSO3-; (S)-3-Sulfolactate; (2R)-3-Sulfolactate; 1,2-Dihydroxy-5-(methylthio)pent-1-en-3-one; 2,3-Diketo-5-methylthiopentyl-1-phosphate; 2-Hydroxy-3-keto-5-methylthiopentenyl-1-phosphate; N-Acyl-L-homoserine lactone; 5'-S-Methyl-5'-thioinosine; gamma-L-Glutamyl-L-2-aminobutyrate; Ophthalmate; S-Methyl-1-thio-D-xylulose 5-phosphate

Related pathways:
* Glycolysis / Gluconeogenesis; Alanine, aspartate and glutamate metabolism; Glycine, serine and threonine metabolism; Valine, leucine and isoleucine biosynthesis; Taurine and hypotaurine metabolism; Glutathione metabolism; Pyruvate metabolism; Propanoate metabolism; Pantothenate and CoA biosynthesis; Terpenoid backbone biosynthesis
